Organism: Zoysia japonica ssp. nagirizaki
Source: MapMan bin assignment (PLAZA 5.0)

Genes assigned to this bin (1):
- Zjn_sc00155.1.g00210.1.am.mkhc

MapMan bin: Protein biosynthesis > organelle machinery > mitochondrial ribosome > small ribosomal subunit proteome > component mtRPS5
Identifier: 17.7.1.2.4
Parent bin: Protein biosynthesis > organelle machinery > mitochondrial ribosome > small ribosomal subunit proteome
